One subsystem of EMBL GEMs Tessaracoccus bendigoensis DSM 12906, a genome-scale metabolic model of Tessaracoccus bendigoensis DSM 12906: 4 reactions and 2 genes.
The model file names no subsystems; reactions are grouped by the subsystem or pathway that their identifiers have in BiGG, VMH, KEGG or MetaCyc, so a group may be only a fragment of its pathway.

1. Galactose 1 phosphate uridylyltransferase, EC 2.7.7.64
   Alpha-D-Galactose 1-phosphate + H+ + UTP <-> Diphosphate + UDPgalactose  (cytosol)
   Genes: WP_073188258.1

2. Raffinose galactohydrolase, EC 3.2.1.22
   H2O + Raffinose -> D-Galactose + Sucrose  (cytosol)
   Genes: WP_073190323.1

3. Beta-glucuronidase (tryptophanyl)
   H2O + Tryptophanyl-beta-D-glucuronide -> D-Glucuronate + H+ + L-Tryptophan  (cytosol)

4. Glucuronosyltransferase (tryptophanyl)
   L-Tryptophan + UDP-D-glucuronate <-> UDP + Tryptophanyl-beta-D-glucuronide  (cytosol)

Genes: WP_073188258.1, WP_073190323.1

Subsystem: Galactose metabolism